Organism: Roseovarius gaetbuli. Proteins placed by automatic annotation (unreviewed entries).

Sub-pathway: xanthine from guanine
Step 1 of 1: guanine deaminase (EC 3.5.4.3). Genes: guaD (ROG8370_01755, A0A1X6Z6Q2)
  guanine + H2O + H(+) = xanthine + NH4(+) [RHEA:14665]

Pathway: guanine degradation (purine metabolism) in Roseovarius gaetbuli.
